A KEGG organism pathway
Organism: Caldimonas thermodepolymerans (Prokaryotes > Bacteria > Betaproteobacteria > Caldimonas)
Genes are placed on KEGG's reference pathway by orthology. The organism may not use every step.

Reactions:
  1-Acyl-sn-glycerol 3-phosphate => Phosphatidate. Phosphatidate + CoA <=> 1-Acyl-sn-glycerol 3-phosphate + Acyl-CoA (R02241, EC 2.3.1.51). Catalysed by 1-acyl-sn-glycerol-3-phosphate acyltransferase: IS481_14390, IS481_02685.
  Glycerol => sn-Glycerol 3-phosphate. ATP + Glycerol <=> ADP + sn-Glycerol 3-phosphate (R00847, EC 2.7.1.30). Catalysed by glycerol kinase: glpK (IS481_16710).
  Acyl phosphate + sn-Glycerol 3-phosphate => 1-Acyl-sn-glycerol 3-phosphate. Acyl phosphate + sn-Glycerol 3-phosphate <=> 1-Acyl-sn-glycerol 3-phosphate + Orthophosphate (R12241, EC 2.3.1.275). Catalysed by acyl phosphate:glycerol-3-phosphate acyltransferase: plsY (IS481_05855).
  1,2-Diacyl-sn-glycerol => Phosphatidate. ATP + 1,2-Diacyl-sn-glycerol <=> ADP + Phosphatidate (R02240, EC 2.7.1.107). Catalysed by diacylglycerol kinase (ATP): IS481_11635.
  D-Glyceraldehyde <=> D-Glycerate. D-Glyceraldehyde + NAD+ + H2O <=> D-Glycerate + NADH + H+ (R01752, EC 1.2.1.3). Catalysed by aldehyde dehydrogenase (NAD+): IS481_04230.
  D-Glycerate => 2-Phospho-D-glycerate. D-Glycerate + ATP <=> 2-Phospho-D-glycerate + ADP (R08572, EC 2.7.1.165). Catalysed by glycerate 2-kinase: IS481_13295.
  Acyl-[acyl-carrier protein] => Acyl phosphate. Acyl-[acyl-carrier protein] + Orthophosphate <=> Acyl phosphate + Acyl-carrier protein (R12240, EC 2.3.1.274). Catalysed by phosphate acyltransferase: plsX (IS481_04575).

Name of this pathway: Glycerolipid metabolism - Caldimonas thermodepolymerans
KEGG pathway sthm00561
Class: Metabolism > Lipid metabolism
